LPS core biosynthesis in Pseudomonas thivervalensis

Class: Bacterial outer membrane biogenesis. Proteins placed by automatic annotation (unreviewed entries).

Member: D-glycero-beta-D-manno-heptose 1-phosphate adenylyltransferase (EC 2.7.7.70); D-glycero-beta-D-manno-heptose-7-phosphate kinase (EC 2.7.1.167). Genes: hldE (CEQ51_17625, A0A176NNF5)
  D-glycero-beta-D-manno-heptose 1-phosphate + ATP + H(+) = ADP-D-glycero-beta-D-manno-heptose + diphosphate [RHEA:27465]
  D-glycero-beta-D-manno-heptose 7-phosphate + ATP = D-glycero-beta-D-manno-heptose 1,7-bisphosphate + ADP + H(+) [RHEA:27473]
Member: lipid IVA 3-deoxy-D-manno-octulosonic acid transferase (EC 2.4.99.12). Genes: CEQ51_17595 (A0A2Z4ZUF0)
  lipid IVA (E. coli) + CMP-3-deoxy-beta-D-manno-octulosonate = alpha-Kdo-(2->6)-lipid IVA (E. coli) + CMP + H(+) [RHEA:28066]
Other members. Genes: CEQ51_17695 (A0A176NNI7)
